LPS core biosynthesis in Lentzea fradiae

Class: Bacterial outer membrane biogenesis. Proteins placed by automatic annotation (unreviewed entries).

Member: D-glycero-beta-D-manno-heptose 1-phosphate adenylyltransferase (EC 2.7.7.70). Genes: SAMN05216553_109171 (A0A1G7VDK8)
  D-glycero-beta-D-manno-heptose 1-phosphate + ATP + H(+) = ADP-D-glycero-beta-D-manno-heptose + diphosphate [RHEA:27465]
